One subsystem of Gut microbiome atlas model msp_1541, a genome-scale metabolic model of unclassified Lachnospiraceae (metagenomic species pangenome msp_1541): 3 reactions.
The model file names no subsystems; reactions are grouped by the subsystem or pathway that their identifiers have in BiGG, VMH, KEGG or MetaCyc, so a group may be only a fragment of its pathway.

reaction | equation | compartment | EC | gene rule | PMID
myo-Inositol 1-phosphate phosphahydrolase | H2O + Inositol 1-phosphate → Phosphate + H+ + L-Inositol | cytosol | 3.1.3.25 | - | -
myo-Inositol 4-phosphate phosphahydrolase | H2O + Inositol 4-phosphate → Phosphate + H+ + L-Inositol | cytosol | 3.1.3.25 | - | -
2,4,6/3,5-Pentahydroxycyclohexanone hydro-lyase | 2-Inosose → H2O + DKDI | cytosol | 4.2.1.44 | - | -

Subsystem: Inositol phosphate metabolism